Lipoprotein biosynthesis (signal peptide cleavage) in Novosphingobium guangzhouense

Class: Protein modification. Proteins placed by automatic annotation (unreviewed entries).

Other members. Genes: lspA (A8V01_11940, A0A2K2FSN0)
